Cell cycle organisation > mitosis and meiosis > sister chromatid separation > cohesin loading > SCC2-SCC4 adherin complex > adherin (SCC4)
Triticum dicoccoides, MapMan bin assignment (PLAZA 5.0)

Identifier: 13.3.4.2.1.2
Parent bin: Cell cycle organisation > mitosis and meiosis > sister chromatid separation > cohesin loading > SCC2-SCC4 adherin complex

Genes assigned to this bin (3):
- TRIDC3BG025270
- LOC119354878 (sister chromatid cohesion protein SCC4-like)
- TRIDC2BG042680
